Organism: Jeotgalibaca arthritidis. Proteins placed by automatic annotation (unreviewed entries).

Sub-pathway: XMP from xanthine
Step 1 of 1: xanthine phosphoribosyltransferase (EC 2.4.2.22). Genes: xpt (G7057_11020, A0A6G7KCD1)
  XMP + diphosphate = xanthine + 5-phospho-alpha-D-ribose 1-diphosphate [RHEA:10800]

Pathway: XMP biosynthesis via salvage pathway (purine metabolism) in Jeotgalibaca arthritidis.
